Organism: Martinezella leucaenae. Proteins placed by automatic annotation (unreviewed entries).

Sub-pathway: D-alanine from L-alanine
Step 1 of 1: alanine racemase (EC 5.1.1.1). Genes: GGE60_004367 (A0A7W6ZWY9), GGE60_003161 (A0A7W7EL38)
  L-alanine = D-alanine [RHEA:20249]

Pathway: D-alanine biosynthesis (amino-acid biosynthesis) in Martinezella leucaenae.
